Organism: Anthoceros agrestis
Source: MapMan bin assignment (PLAZA 5.0)

Genes assigned to this bin (1):
- AagrBONN_evm.TU.Sc2ySwM_228.1440

MapMan bin: Cell cycle organisation > cell cycle control > cyclin-dependent regulation > cyclin-dependent protein kinase complex > catalytic component CDKA
Identifier: 13.1.1.2.1
Parent bin: Cell cycle organisation > cell cycle control > cyclin-dependent regulation > cyclin-dependent protein kinase complex
